7,8-dihydroneopterin triphosphate biosynthesis in Pyrolobus fumarii 1A

Class: Cofactor biosynthesis. Proteins placed by automatic annotation (unreviewed entries).

Sub-pathway: 7,8-dihydroneopterin triphosphate from GTP
Step 1 of 1: GTP cyclohydrolase I (EC 3.5.4.16). Genes: folE (Pyrfu_1708, G0ECJ4)
  GTP + H2O = 7,8-dihydroneopterin 3'-triphosphate + formate + H(+) [RHEA:17473]
